Target: Slc17a7
Organism: Rattus norvegicus (translated from human by orthology)
Evidence: text mining, prediction, high-throughput screens or automatic expansion of pathway diagrams; not curated as such by hand
Identifier: Q62634
Protein name: Vesicular glutamate transporter 1

Text-mined or predicted regulation:
1. Transcription factors without a cited paper, each regulates transcription of Slc17a7: A0A8I5ZMQ8, Fos, Zfp263 [PAZAR, DoRothEA confidence D]; E2f4 [HOCOMOCO, JASPAR, ReMap, DoRothEA confidence C]; Egr1 [PAZAR, ReMap, DoRothEA confidence B]; Neurod1, Nfe2l2, Sp4, Srebf1 [ReMap, DoRothEA confidence D]